Pathway: Pertussis - Panthera leo (lion)
KEGG pathway plez05133
Organism: Panthera leo (lion) (Eukaryotes > Animals > Mammals > Carnivora)
Derived from the reference map by orthology, which does not show that the pathway is active here.
Class: Human Diseases > Infectious disease: bacterial

## Interactions and regulation (reference wiring, genes placed by orthology)
- Key: -> activation, -| inhibition, => induced expression, =| repressed expression, --- binding, -+- dissociation, ..> indirect effect, -/- lost interaction, ... state change.
- ATP is linked to RHOA (relation type not given)
- RHOA -> CFL1 group (CFL1, CFL2, 122198677 [CFL], 122202062 [CFL], 122227859 [CFL]) (indirect effect)
- Potassium cation is linked to the complex of NLRP3 + 122209798 [PYCARD] (relation type not given)
- the complex of NLRP3 + 122209798 [PYCARD] -> IL1B
- 3',5'-Cyclic AMP is linked to MAPK14 group (MAPK14, MAPK13, MAPK12, MAPK11) and MAPK1/MAPK3 (relation type not given)
- MAPK14 group -> FOS/JUN (phosphorylation)
- MAPK1/MAPK3 -> FOS/JUN (phosphorylation)
- SERPING1 -| the complex of C1R + C1S + C1QA/C1QB/C1QC
- the complex of C1R + C1S + C1QA/C1QB/C1QC -> the complex of 122219722 [C4] + C2
- the complex of 122219722 [C4] + C2 -> 122213849 [C3]; C5 (indirect effect)
- C4BPA -| 122219722 [C4]
- IRF1 => IL12A/IL12B
- IRF8 => IL12A/IL12B
- TLR4 -> the complex of MYD88 + TIRAP
- TLR4 -> MAPK1/MAPK3; GNAI1/GNAI2/GNAI3 (phosphorylation, indirect effect)
- GNAI1/GNAI2/GNAI3 -> MAPK14 group; MAPK8/MAPK9/MAPK10; MAPK1/MAPK3 (phosphorylation, indirect effect)
- MAPK8/MAPK9/MAPK10 -> FOS/JUN (phosphorylation)
- MYD88 -> IRAK4
- IRAK4 -> TRAF6
- TRAF6 -> MAPK14 group; MAPK8/MAPK9/MAPK10 (phosphorylation, indirect effect)
- TRAF6 -> NFKB1/RELA (indirect effect)
- TICAM1 -> IRF3 (indirect effect)
- NOD1 -> IL1A/IL1B (indirect effect)
- IL1A/IL1B -> NOS2 (indirect effect)

## Genes
- C1R (122224190): complement component 1, r subcomponent [K01330; EC 3.4.21.41]
- C1S (122224189): complement component 1, s subcomponent [K01331; EC 3.4.21.42]
- C2 (122219715): complement component 2 [K01332; EC 3.4.21.43]
- CALM3 (122208325): calmodulin [K02183]
- CALM2 (122216025): calmodulin [K02183]
- 122216964: calmodulin [K02183]
- CALML4 (122221873): calmodulin [K02183]
- CALM1 (122223048): calmodulin [K02183]
- 122223822: calmodulin [K02183]
- 122225490: calmodulin [K02183]
- CALML6 (122227324): calmodulin [K02183]
- CASP3 (122217378): caspase 3 [K02187; EC 3.4.22.56]
- NFKB1 (122218004): nuclear factor NF-kappa-B p105 subunit [K02580]
- TNF (122219685): tumor necrosis factor superfamily, member 2 [K03156]
- TRAF6 (122200161): TNF receptor-associated factor 6 [K03175; EC 2.3.2.27]
- C1QA (122227170): complement C1q subcomponent subunit A [K03986]
- C1QB (122228152): complement C1q subcomponent subunit B [K03987]
- C1QC (122227053): complement C1q subcomponent subunit C [K03988]
- 122219722: complement component 4 [K03989]
- 122213849: complement C3-like [K03990]
- C5 (122204770): complement component 5 [K03994]
- SERPING1 (122200772): C1 inhibitor [K04001]
- C4BPA (122212429): complement component 4 binding protein alpha [K04002]
- MAPK1 (122203763): mitogen-activated protein kinase 1/3 [K04371; EC 2.7.11.24]
- MAPK3 (122209715): mitogen-activated protein kinase 1/3 [K04371; EC 2.7.11.24]
- FOS (122222954): proto-oncogene protein c-fos [K04379]
- IL1A (122216323): interleukin 1 alpha [K04383]
- CD14 (122218727): monocyte differentiation antigen CD14 [K04391]
- CASP7 (122202526): caspase 7 [K04397; EC 3.4.22.60]
- MAPK8 (122202777): mitogen-activated protein kinase 8/9/10 (c-Jun N-terminal kinase) [K04440; EC 2.7.11.24]
- MAPK9 (122216097): mitogen-activated protein kinase 8/9/10 (c-Jun N-terminal kinase) [K04440; EC 2.7.11.24]
- MAPK10 (122218073): mitogen-activated protein kinase 8/9/10 (c-Jun N-terminal kinase) [K04440; EC 2.7.11.24]
- MAPK14 (122219824): p38 MAP kinase [K04441; EC 2.7.11.24]
- MAPK13 (122219827): p38 MAP kinase [K04441; EC 2.7.11.24]
- MAPK12 (122225290): p38 MAP kinase [K04441; EC 2.7.11.24]
- MAPK11 (122225291): p38 MAP kinase [K04441; EC 2.7.11.24]
- JUN (122227677): transcription factor AP-1 [K04448]
- RHOA (122214341): Ras homolog gene family, member A [K04513]
- IL1B (122216319): interleukin 1 beta [K04519]
- GNAI1 (122206866): guanine nucleotide-binding protein G(i) subunit alpha [K04630]
- GNAI2 (122214373): guanine nucleotide-binding protein G(i) subunit alpha [K04630]
- GNAI3 (122228292): guanine nucleotide-binding protein G(i) subunit alpha [K04630]
- MYD88 (122198443): myeloid differentiation primary response protein MyD88 [K04729]
- IRAK4 (122224446): interleukin-1 receptor-associated kinase 4 [K04733; EC 2.7.11.1]
- RELA (122199286): transcription factor p65 [K04735]
- LY96 (122211227): lymphocyte antigen 96 [K05400]
- TIRAP (122199902): toll-interleukin 1 receptor (TIR) domain-containing adaptor protein [K05403]
- IL6 (122213501): interleukin 6 [K05405]
- IL12A (122230030): interleukin 12A [K05406]
- IRF3 (122208354): interferon regulatory factor 3 [K05411]
- IL12B (122225218): interleukin 12B [K05425]
- IL23A (122224701): interleukin 23 subunit alpha [K05426]
- IL10 (122212083): interleukin 10 [K05443]
- CXCL6 (122218154): C-X-C motif chemokine 5/6 [K05506]
- ITGB1 (122224037): integrin beta 1 [K05719]
- 122198677: LOW QUALITY PROTEIN: cofilin-1-like [K05765]
- CFL1 (122200262): (RefSeq) cofilin-1 isoform X1 [K05765]
- 122202062: cofilin-2-like [K05765]
- CFL2 (122222455): (RefSeq) cofilin-2 isoform X1 [K05765]
- 122227859: cofilin-2-like [K05765]
- TICAM1 (122213799): toll-like receptor adapter molecule 1 [K05842]
- 122209447: integrin alpha M [K06461]
- ITGB2 (122229655): integrin beta 2 [K06464]
- ITGA5 (122224640): integrin alpha 5 [K06484]
- NOD1 (122209502): nucleotide-binding oligomerization domain-containing protein 1 [K08727]
- IRF1 (122217585): interferon regulatory factor 1 [K09444]
- CXCL8 (122217113): interleukin 8 [K10030]
- 122218152: interleukin 8 [K10030]
- 122201978: pulmonary surfactant-associated protein A [K10067]
- IRF8 (122207883): interferon regulatory factor 8 [K10155]
- TLR4 (122204854): toll-like receptor 4 [K10160]
- 122209798: apoptosis-associated speck-like protein containing a CARD [K12799]
- NLRP3 (122215740): NACHT, LRR and PYD domains-containing protein 3 [K12800]
- NOS2 (122205981): nitric-oxide synthase, inducible [K13241; EC 1.14.13.39]
